Carbohydrates and related molecules in Chlorobium luteolum DSM 273
Subsystem of EMBL GEMs Chlorobium luteolum DSM 273, a genome-scale metabolic model of Chlorobium luteolum DSM 273. It holds 3 reactions.
The model file names no subsystems; reactions are grouped by the subsystem or pathway that their identifiers have in BiGG, VMH, KEGG or MetaCyc, so a group may be only a fragment of its pathway.

- 2-Methylcitrate <=> Methylisocitrate in the cytosol. Methyl cis aconitase, no gene assigned.
- Beta D glucose 6 phosphate <=> Beta D Glucose 1 phosphate in the cytosol. B phosphoglucomutase (EC 5.4.2.6), no gene assigned.
- FAD + D-Sorbitol <=> FADH2 + L Sorbose in the cytosol. D sorbitol dehydrogenase (EC 1.1.99.21), no gene assigned.